A KEGG organism pathway
Organism: Synechocystis sp. PCC 6803 (Prokaryotes > Bacteria > Cyanobacteriota > Synechocystis)
Genes are placed on KEGG's reference pathway by orthology. The organism may not use every step.

Reaction sequence 1
Step 1: Pantothenate => D-4'-Phosphopantothenate. ATP + Pantothenate <=> ADP + D-4'-Phosphopantothenate (R03018, EC 2.7.1.33). Catalysed by type III pantothenate kinase: slr0812.
Step 2: D-4'-Phosphopantothenate => (R)-4'-Phosphopantothenoyl-L-cysteine. CTP + D-4'-Phosphopantothenate + L-Cysteine <=> CMP + Diphosphate + (R)-4'-Phosphopantothenoyl-L-cysteine (R04231, EC 6.3.2.5). Catalysed by phosphopantothenoylcysteine decarboxylase / phosphopantothenate---cysteine ligase: dfp (sll0250).
Step 3: (R)-4'-Phosphopantothenoyl-L-cysteine => Pantetheine 4'-phosphate. (R)-4'-Phosphopantothenoyl-L-cysteine <=> Pantetheine 4'-phosphate + CO2 (R03269, EC 4.1.1.36). Catalysed by phosphopantothenoylcysteine decarboxylase / phosphopantothenate---cysteine ligase: dfp.
Step 4: Pantetheine 4'-phosphate <=> Dephospho-CoA. ATP + Pantetheine 4'-phosphate <=> Diphosphate + Dephospho-CoA (R03035, EC 2.7.7.3). Catalysed by pantetheine-phosphate adenylyltransferase: kdtB (slr0847).
Step 5: Dephospho-CoA => CoA. ATP + Dephospho-CoA <=> ADP + CoA (R00130, EC 2.7.1.24). Catalysed by dephospho-CoA kinase: slr0553.

Reaction sequence 2 (genes listed for only part of it)
Step 1: L-Valine <=> 3-Methyl-2-oxobutanoic acid. L-Valine + 2-Oxoglutarate <=> 3-Methyl-2-oxobutanoic acid + L-Glutamate (R01214, EC 2.6.1.42). Catalysed by branched-chain amino acid aminotransferase: ilvE (slr0032).
Step 2: 3-Methyl-2-oxobutanoic acid => 2-Dehydropantoate. 5,10-Methylenetetrahydrofolate + 3-Methyl-2-oxobutanoic acid + H2O <=> Tetrahydrofolate + 2-Dehydropantoate (R01226, EC 2.1.2.11). Catalysed by 3-methyl-2-oxobutanoate hydroxymethyltransferase: panB (slr0526).
Step 3: 2-Dehydropantoate <=> (R)-Pantoate. Reaction R02472. No gene is listed for this step.
Step 4: New starting compound: L-Aspartate => beta-Alanine. L-Aspartate <=> beta-Alanine + CO2 (R00489, EC 4.1.1.11). Catalysed by aspartate 1-decarboxylase: panD (sll0892).
Step 5: (R)-Pantoate + beta-Alanine => Pantothenate. ATP + (R)-Pantoate + beta-Alanine <=> AMP + Diphosphate + Pantothenate (R02473, EC 6.3.2.1). Catalysed by pantoate ligase / CMP/dCMP kinase: panC_kcy (sll1249).

Further reactions
* 3-Aminopropanal => beta-Alanine. 3-Aminopropanal + NAD+ + H2O <=> beta-Alanine + NADH + H+ (R00904, EC 1.2.1.3). Catalysed by aldehyde dehydrogenase (NAD+): slr0091.
* CoA + Apo-[acyl-carrier protein] => Acyl-carrier protein + Adenosine 3',5'-bisphosphate. CoA + Apo-[acyl-carrier protein] <=> Adenosine 3',5'-bisphosphate + Acyl-carrier protein (R01625, EC 2.7.8.-). Catalysed by 4'-phosphopantetheinyl transferase: slr0495.
* Pyruvate => (S)-2-Acetolactate. (S)-2-Acetolactate + CO2 <=> 2 Pyruvate (R00226, EC 2.2.1.6). Catalysed by acetolactate synthase I/II/III large subunit: ilvB (sll1981), ilvG (slr2088); acetolactate synthase I/III small subunit: ilvN (sll0065).
* (S)-2-Acetolactate => (R)-2,3-Dihydroxy-3-methylbutanoate. (R)-2,3-Dihydroxy-3-methylbutanoate + NADP+ <=> (S)-2-Acetolactate + NADPH + H+ (R04439, EC 1.1.1.86). Catalysed by ketol-acid reductoisomerase: ilvC (sll1363).
* (R)-2,3-Dihydroxy-3-methylbutanoate => 3-Methyl-2-oxobutanoic acid. (R)-2,3-Dihydroxy-3-methylbutanoate <=> 3-Methyl-2-oxobutanoic acid + H2O (R04441, EC 4.2.1.9). Catalysed by dihydroxy-acid dehydratase: ilvD (slr0452).
* Pantetheine => Pantetheine 4'-phosphate. ATP + Pantetheine <=> ADP + Pantetheine 4'-phosphate (R02971, EC 2.7.1.33). Catalysed by type III pantothenate kinase: slr0812.
* N-((R)-Pantothenoyl)-L-cysteine => (R)-4'-Phosphopantothenoyl-L-cysteine. ATP + N-((R)-Pantothenoyl)-L-cysteine <=> ADP + (R)-4'-Phosphopantothenoyl-L-cysteine (R04391, EC 2.7.1.33). Catalysed by type III pantothenate kinase: slr0812.

This pathway is Pantothenate and CoA biosynthesis - Synechocystis sp. PCC 6803.
KEGG pathway syn00770
Class: Metabolism > Metabolism of cofactors and vitamins

Modules complete in this genome
* Valine/isoleucine biosynthesis, pyruvate => valine / 2-oxobutanoate => isoleucine (M00019)
* Coenzyme A biosynthesis, pantothenate => CoA (M00120)
